Organism: Nocardia farcinica IFM 10152. Proteins placed by automatic annotation (unreviewed entries).

Sub-pathway: 5-phospho-alpha-D-ribose 1-diphosphate from D-ribose 5-phosphate (route I)
Step 1 of 1: ribose-phosphate diphosphokinase (EC 2.7.6.1). Genes: prsA (NFA_48790, Q5YQ10)
  D-ribose 5-phosphate + ATP = 5-phospho-alpha-D-ribose 1-diphosphate + AMP + H(+) [RHEA:15609]

Pathway: 5-phospho-alpha-D-ribose 1-diphosphate biosynthesis (metabolic intermediate biosynthesis) in Nocardia farcinica IFM 10152.
